N-acetylmuramate degradation in Herbihabitans rhizosphaerae

Class: Amino-sugar metabolism. Proteins placed by automatic annotation (unreviewed entries).

Member: N-acetylmuramic acid 6-phosphate etherase (EC 4.2.1.126). Genes: murQ (EV193_103589, A0A4Q7KX40)
  N-acetyl-D-muramate 6-phosphate + H2O = N-acetyl-D-glucosamine 6-phosphate + (R)-lactate [RHEA:26410]
